Glycerolipid metabolism in unclassified Clostridiales 2 (metagenomic species pangenome msp_1235)
Subsystem of Gut microbiome atlas model msp_1235, a genome-scale metabolic model of unclassified Clostridiales 2 (metagenomic species pangenome msp_1235). It holds 7 reactions.
The model file names no subsystems; reactions are grouped by the subsystem or pathway that their identifiers have in BiGG, VMH, KEGG or MetaCyc, so a group may be only a fragment of its pathway.

- NADH + H+ + D-Glyceraldehyde -> NAD + Glycerol in the cytosol. Glycerol:NAD+ oxidoreductase (EC 1.1.1.1, 1.1.1.2, 1.1.1.21, 1.1.1.72), no gene assigned.
- NADPH + H+ + D-Glyceraldehyde -> NADP + Glycerol in the cytosol. Glycerol:NADP+ oxidoreductase (EC 1.1.1.1, 1.1.1.2, 1.1.1.21, 1.1.1.72), no gene assigned.
- Glycerol-3-phosphate + Acyl-CoA -> CoA + 1-Acyl-sn-glycerol 3-phosphate in the cytosol. acyl-CoA:sn-glycerol-3-phosphate 1-O-acyltransferase (EC 2.3.1.15), no gene assigned.
- ATP + 1,2-Diacyl-sn-glycerol -> ADP + 1,2-diacyl-sn-glycerol 3-phosphate in the cytosol. ATP:1,2-diacylglycerol 3-phosphotransferase (EC 2.7.1.107), no gene assigned.
- UDP-glucose + 1,2-Diacyl-sn-glycerol <-> UDP + Glcbeta1->3acyl2Gro in the cytosol. UDPglucose:1,2-diacylglycerol 3-D-glucosyltransferase (EC 2.4.1.157), no gene assigned.
- UDP-glucose + Glcbeta1->3acyl2Gro <-> UDP + Diglucosyl-diacylglycerol in the cytosol. Diglucosyl diacylglycerol synthase (EC 2.4.1.-), no gene assigned.
- H2O + DGDG -> Galactose + MGDG in the cytosol. Digalactosyl-diacylglycerol galactohydrolase (EC 3.2.1.22), no gene assigned.